# Micrococcus luteus SGAir0092

Carbohydrate-active enzymes of this genome, by CAZy family (locus or protein name [GenBank protein]).
Taxonomy ID: 1270
Lineage: cellular organisms; Bacteria; Bacillati; Actinomycetota; Actinomycetes; Micrococcales; Micrococcaceae; Micrococcus
Glycoside Hydrolases (GH) in 10 proteins; GlycosylTransferases (GT) in 31 proteins; Carbohydrate Esterases (CE) in 2 proteins; Carbohydrate-Binding Modules (CBM) in 9 proteins

GH13 (2): E7740_09000 [XIH82251.1]; E7740_09890 [XIH82409.1]
GH65 (1): E7740_07590 [XIH81997.1]
GH77+GT4 (1): E7740_02690 (MalQ) [XIH81108.1]
GH184 (1): E7740_11345 [XIH82769.1]
GHnc+CBM50 (1): E7740_03980 [XIH81339.1]
GT2 (7): E7740_10775 [XIH82564.1]; E7740_07305 (CrtX) [XIH81944.1]; E7740_10805 [XIH82570.1]; E7740_06590 [XIH81813.1]; E7740_06600 [XIH81815.1]; E7740_10735 [XIH82557.1]; E7740_02810 [XIH81130.1]
GT2+GT2 (1): E7740_10795 [XIH82568.1]
GT4 (10): E7740_00240 [XIH80665.1]; E7740_10780 [XIH82565.1]; E7740_02660 (GlgA) [XIH81102.1]; E7740_10770 [XIH82563.1]; E7740_00225 [XIH80663.1]; E7740_01315 [XIH80864.1]; E7740_10220 [XIH82463.1]; E7740_01325 [XIH80866.1]; E7740_06610 [XIH81817.1]; E7740_10760 [XIH82721.1]
GT4+GT4 (1): E7740_01335 [XIH80868.1]
GT28 (1): E7740_03635 (MurG) [XIH81283.1]
GT39 (1): E7740_10665 [XIH82545.1]
GT51 (1): E7740_05885 [XIH81687.1]
GT119 (2): E7740_08375 [XIH82136.1]; E7740_03640 (FtsW) [XIH81284.1]
GTnc (6): E7740_10290 (fragment) [XIH82476.1]; E7740_01340 [XIH82637.1]; E7740_10285 [XIH82475.1]; E7740_08530 [XIH82165.1]; E7740_06605 [XIH81816.1]; E7740_10815 [XIH82572.1]
CE9 (1): E7740_01110 [XIH82635.1]
CE14 (1): E7740_10550 (McA) [XIH82524.1]
CBM48+GH13 (3): E7740_09895 (GlgB) [XIH82410.1]; E7740_09965 (TreZ) [XIH82419.1]; E7740_05110 (GlgX) [XIH81547.1]
CBM50 (1): E7740_11465 [XIH82793.1]
CBM50+CBM50 (1): E7740_00235 [XIH80664.1]
CBM50+CBM50+CBM50 (2): E7740_06755 [XIH81843.1]; E7740_00655 [XIH80743.1]
CBM50+CBM50+CBM50+GH23 (1): E7740_03705 [XIH81296.1]